Organism: Aegilops tauschii
Source: MapMan bin assignment (PLAZA 5.0)

Genes assigned to this bin (1):
- AET2Gv20404200

MapMan bin: Vesicle trafficking > post-Golgi trafficking > target membrane fusion > membrane fusion complexes > Qc-type SNARE components > SFT12-group component
Identifier: 22.3.5.1.4.5
Parent bin: Vesicle trafficking > post-Golgi trafficking > target membrane fusion > membrane fusion complexes > Qc-type SNARE components
